# Vesicle trafficking > ER export trafficking > vesicle tethering > TRAPP-I tethering complex > component TRAPPC6/TRS33

Organism: Micromonas commoda
Source: MapMan bin assignment (PLAZA 5.0)

Genes assigned to this bin (1):
- MCO16G564

Identifier: 22.1.3.1.6
Parent bin: Vesicle trafficking > ER export trafficking > vesicle tethering > TRAPP-I tethering complex
